P53_SIGNALING_PATHWAY
Gossypium arboreum, PlantGSEA

ko04115 p53 signaling pathway

Genes (1):
Cotton_A_24143
